MapMan bin: Multi-process regulation > ROP-GTPase regulatory system > RopGEF guanine nucleotide exchange factor activities > exchange factor (SWAP70)
Species: Glycine max
Database: MapMan bin assignment (MapMan store resource 533)
Identifier: 27.5.3.3
Parent bin: Multi-process regulation > ROP-GTPase regulatory system > RopGEF guanine nucleotide exchange factor activities

Genes assigned to this bin (2):
- LOC100792926 (switch-associated protein 70)
- LOC100820315 (switch-associated protein 70)
